Chorismate biosynthesis in Nocardioides agri

Class: Metabolic intermediate biosynthesis. Proteins placed by automatic annotation (unreviewed entries).

Sub-pathway: chorismate from D-erythrose 4-phosphate and phosphoenolpyruvate
Step 1 of 7: 3-deoxy-7-phosphoheptulonate synthase (EC 2.5.1.54). Genes: GON03_19890 (A0A6L6XWL1)
  D-erythrose 4-phosphate + phosphoenolpyruvate + H2O = 7-phospho-2-dehydro-3-deoxy-D-arabino-heptonate + phosphate [RHEA:14717]
Step 2 of 7: 3-dehydroquinate synthase (EC 4.2.3.4). Genes: aroB (GON03_01840, A0A6L6XMU9)
  7-phospho-2-dehydro-3-deoxy-D-arabino-heptonate = 3-dehydroquinate + phosphate [RHEA:21968]
Step 3 of 7: 3-dehydroquinate dehydratase (EC 4.2.1.10). Genes: aroQ (GON03_01835, A0A6L6XQM5)
  3-dehydroquinate = 3-dehydroshikimate + H2O [RHEA:21096]
Step 5 of 7: shikimate kinase (EC 2.7.1.71). Genes: aroK (GON03_01845, A0A6L6XMD6)
  shikimate + ATP = 3-phosphoshikimate + ADP + H(+) [RHEA:13121]
Step 6 of 7: 3-phosphoshikimate 1-carboxyvinyltransferase (EC 2.5.1.19). Genes: aroA (GON03_01320, A0A6L6XLN1)
  3-phosphoshikimate + phosphoenolpyruvate = 5-O-(1-carboxyvinyl)-3-phosphoshikimate + phosphate [RHEA:21256]
Step 7 of 7: chorismate synthase (EC 4.2.3.5). Genes: aroC (GON03_01850, A0A6L6XLW7)
  5-O-(1-carboxyvinyl)-3-phosphoshikimate = chorismate + phosphate [RHEA:21020]
